Pathway: RNA polymerase - Orbus wheelerorum
KEGG pathway owh03020
Organism: Orbus wheelerorum (Prokaryotes > Bacteria > other Gammaproteobacteria > Orbus)
The steps and any description are KEGG's general ones. This genome's genes are matched to them by orthology.
Class: Genetic Information Processing > Transcription

## Genes
rpoB (RHO14_01950): (GenBank) DNA-directed RNA polymerase subunit beta [K03043; EC 2.7.7.6]
rpoC (RHO14_01955): (GenBank) DNA-directed RNA polymerase subunit beta' [K03046; EC 2.7.7.6]
rpoA (RHO14_12560): (GenBank) DNA-directed RNA polymerase subunit alpha [K03040; EC 2.7.7.6]
rpoZ (RHO14_09935): (GenBank) DNA-directed RNA polymerase subunit omega [K03060; EC 2.7.7.6]
